Meyerozyma guilliermondii ATCC 6260

Carbohydrate-active enzymes of this genome, by CAZy family (locus or protein name [GenBank protein]).
Taxonomy ID: 4929
Lineage: cellular organisms; Eukaryota; Opisthokonta; Fungi; Dikarya; Ascomycota; saccharomyceta; Saccharomycotina; Pichiomycetes; Serinales; Debaryomycetaceae; Meyerozyma
Glycoside Hydrolases (GH) in 73 proteins; GlycosylTransferases (GT) in 69 proteins; Polysaccharide Lyases (PL) in 1 proteins; Carbohydrate Esterases (CE) in 2 proteins; Auxiliary Activitys (AA) in 7 proteins; Carbohydrate-Binding Modules (CBM) in 11 proteins

GH1 (1): QA089_003544 [XYA00994.1]
GH2 (3): QA089_005227 [XYA02641.1]; QA089_005435 (fragment) [XYA02848.1]; QA089_000006 (Lac4) [XXZ97535.1]
GH3 (5): QA089_003806 (Bgl1_2) [XYA01249.1]; QA089_002208 (Bgl1_1) [XXZ99680.1]; QA089_002799 (Bgl5) [XYA00263.1]; QA089_000106 [XXZ97631.1]; QA089_001215 [XXZ98708.1]
GH5 (5): QA089_003185 [XYA00642.1]; QA089_000374 (Egc2) [XXZ97895.1]; QA089_000476 (Exg3) [XXZ97994.1]; QA089_004541 [XYA01976.1]; QA089_000494 [XXZ98012.1]
GH13 (3): QA089_005426 [XYA02839.1]; QA089_005485 (Mal2) [XYA02898.1]; QA089_001607 (Mal6) [XXZ99093.1]
GH13+GH133 (1): QA089_005148 (Gdb1) [XYA02564.1]
GH15 (1): QA089_001851 (Sga1) [XXZ99333.1]
GH16 (3): QA089_002300 (Crh1_1) [XXZ99772.1]; QA089_001777 (Kre6) [XXZ99260.1]; QA089_002433 (Crh1_3) [XXZ99898.1]
GH17 (4): QA089_001159 [XXZ98653.1]; QA089_004106 (Mp65) [XYA01548.1]; QA089_002299 (Bgl2) [XXZ99771.1]; QA089_002742 (Scw11) [XYA00206.1]
GH18 (2): QA089_002818 (Cht3) [XYA00282.1]; QA089_002635 (Cht4) [XYA00100.1]
GH20 (2): QA089_003207 (Hex1_1) [XYA00664.1]; QA089_004804 (Hex1_2) (fragment) [XYA02233.1]
GH27 (2): QA089_004672 [XYA02107.1]; QA089_003774 [XYA01219.1]
GH31 (2): QA089_004661 (Yic1) [XYA02096.1]; QA089_002109 (Rot2) [XXZ99584.1]
GH32 (1): QA089_002696 (Inv1) [XYA00161.1]
GH37 (1): QA089_002476 (Nth1_2) [XXZ99941.1]
GH38 (1): QA089_003760 (Ams1) [XYA01205.1]
GH47 (2): QA089_004517 (Mns1) [XYA01953.1]; QA089_002369 [XXZ99839.1]
GH63 (1): QA089_004623 (Cwh41) [XYA02058.1]
GH65 (1): QA089_000515 (Ath1) [XXZ98033.1]
GH72 (3): QA089_000501 (Gas5) [XXZ98019.1]; QA089_001359 (Gas4_2) (fragment) [XXZ98848.1]; QA089_001358 (Gas4_1) (fragment) [XXZ98847.1]
GH72+CBM43 (2): QA089_005623 (Phr1_2) [XYA03033.1]; QA089_002043 (Epd1) [XXZ99521.1]
GH76 (3): QA089_002621 (Dfg5) [XYA00086.1]; QA089_004744 (Dcw1) [XYA02177.1]; QA089_000642 [XXZ98157.1]
GH78 (1): QA089_004148 [XYA01590.1]
GH81 (3): QA089_000752 (Acf3) [XXZ98263.1]; QA089_003851 (Acf4) [XYA01294.1]; QA089_004430 (Acf2) [XYA01866.1]
GH88 (1): QA089_000201 [XXZ97724.1]
GH92 (1): QA089_004578 [XYA02013.1]
GH114 (1): QA089_004677 [XYA02112.1]
GH125 (1): QA089_000339 [XXZ97862.1]
GH127 (1): QA089_003698 (fragment) [XYA01146.1]
GH130 (1): QA089_001584 [XXZ99070.1]
GH132 (3): QA089_003525 [XYA00976.1]; QA089_000310 (Sun4) [XXZ97833.1]; QA089_004159 (Sim1) [XYA01601.1]
GH154 (1): QA089_000004 [XXZ97533.1]
GH172 (2): QA089_003827 [XYA01270.1]; QA089_003158 [XYA00615.1]
GHnc (4): QA089_003652 (Ecm33) [XYA01101.1]; QA089_001067 (Pst1) [XXZ98564.1]; QA089_003091 [XYA00552.1]; QA089_002130 [XXZ99604.1]
GT1 (3): QA089_001367 (Alg14) (fragment) [XXZ98856.1]; QA089_002386 (Alg13) [XXZ99855.1]; QA089_004565 (Atg26) [XYA02000.1]
GT2 (6): QA089_000188 (Chs1) [XXZ97711.1]; QA089_004194 (Chs3) [XYA01635.1]; QA089_001530 (Chs2_2) [XXZ99017.1]; QA089_001991 [XXZ99470.1]; QA089_002730 (Alg5) [XYA00195.1]; QA089_003621 (Dpm1) [XYA01070.1]
GT3 (1): QA089_000784 (Gsy1) [XXZ98292.1]
GT4 (3): QA089_005537 (Alg11) [XYA02950.1]; QA089_004365 (Gpi3) [XYA01802.1]; QA089_005528 (Alg2) [XYA02941.1]
GT8 (3): QA089_005142 (Gnt1) [XYA02561.1]; QA089_000538 (Glg1) (fragment) [XXZ98056.1]; QA089_003421 (Glg2) [XYA00877.1]
GT15 (7): QA089_000563 (Ktr1) [XXZ98081.1]; QA089_001439 (Ktr2) [XXZ98928.1]; QA089_003411 [XYA00867.1]; QA089_002796 [XYA00260.1]; QA089_000588 (Ktr4) [XXZ98106.1]; QA089_002064 (fragment) [XXZ99541.1]; QA089_000564 (Kre2) [XXZ98082.1]
GT20 (3): QA089_003516 (Tps2) (fragment) [XYA00967.1]; QA089_001376 (Tps3) [XXZ98865.1]; QA089_001581 (Tps1) [XXZ99067.1]
GT21 (1): QA089_005013 (Hsx11) (fragment) [XYA02437.1]
GT22 (2): QA089_002904 (Smp3) (fragment) [XYA00368.1]; QA089_005639 (Alg9) [XYA03049.1]
GT24 (1): QA089_004447 (Kre5) (fragment) [XYA01883.1]
GT32 (3): QA089_005387 (Och1) [XYA02800.1]; QA089_002578 (Och1) [XYA00043.1]; QA089_001692 (Csh1_2) [XXZ99175.1]
GT33 (1): QA089_004467 (Alg1) [XYA01903.1]
GT34 (2): QA089_001151 (Mnn11) [XXZ98645.1]; QA089_001477 (Mnn10) [XXZ98965.1]
GT35 (1): QA089_000375 (Gph1) [XXZ97896.1]
GT39 (4): QA089_005291 [XYA02704.1]; QA089_004877 (Pmt1) [XYA02303.1]; QA089_000686 (Pmt6) [XXZ98197.1]; QA089_001304 (Pmt4) [XXZ98795.1]
GT48 (3): QA089_001153 (Fks1) [XXZ98647.1]; QA089_000789 (Gsl2) (fragment) [XXZ98297.1]; QA089_002041 (fragment) [XXZ99519.1]
GT50 (1): QA089_002322 (Gpi14) [XXZ99794.1]
GT57 (2): QA089_000620 (Alg8) [XXZ98137.1]; QA089_004090 (Alg6) [XYA01533.1]
GT58 (1): QA089_004062 (Alg3) [XYA01505.1]
GT59 (1): QA089_002284 (Alg10) (fragment) [XXZ99756.1]
GT62 (4): QA089_002252 (Anp1) [XXZ99724.1]; QA089_002156 (Van1) [XXZ99630.1]; QA089_000573 (Mnn9) [XXZ98091.1]; QA089_001122 [XXZ98618.1]
GT66 (1): QA089_004255 (Stt3) [XYA01692.1]
GT71 (9): QA089_004688 [XYA02123.1]; QA089_001742 [XXZ99225.1]; QA089_003410 [XYA00866.1]; QA089_004141 [XYA01583.1]; QA089_005561 (Mnn13) [XYA02973.1]; QA089_003447 [XYA00902.1]; QA089_001819 [XXZ99301.1]; QA089_004750 [XYA02183.1]; QA089_005554 [XYA02967.1]
GT76 (1): QA089_004606 (Gpi18) [XYA02041.1]
GT91 (5): QA089_004760 (Bmt3_3) [XYA02193.1]; QA089_002348 (Bmt3_1) [XXZ99818.1]; QA089_004759 (Bmt3_2) [XYA02192.1]; QA089_004975 (Bmt3_4) [XYA02400.1]; QA089_001998 (Bmt4) [XXZ99477.1]
PL42 (1): QA089_000005 [XXZ97534.1]
CE4 (1): QA089_001125 (Cda2) [XXZ98621.1]
CE9 (1): QA089_000462 (Nag2) [XXZ97982.1]
AA1 (3): QA089_000742 [XXZ98253.1]; QA089_003918 [XYA01361.1]; QA089_002860 (Fet3) [XYA00324.1]
AA2 (2): QA089_002569 (Ccp1) [XYA00034.1]; QA089_003503 (Ccp2) (fragment) [XYA00954.1]
AA6 (2): QA089_004914 (Pst2_2) [XYA02340.1]; QA089_003415 (Ycp4) [XYA00871.1]
CBM18+GH16 (1): QA089_000557 (Utr2) [XXZ98075.1]
CBM18+GH18 (1): QA089_003563 [XYA01013.1]
CBM21 (2): QA089_000393 [XXZ97914.1]; QA089_000522 [XXZ98040.1]
CBM48 (3): QA089_002694 [XYA00159.1]; QA089_004773 (Crp1) [XYA02206.1]; QA089_001912 (Gal83) [XXZ99393.1]
CBM48+GH13 (1): QA089_000031 (Glc3) [XXZ97560.1]
CBMnc (1): QA089_004875 [XYA02301.1]